AGORA2 Bifidobacterium thermacidophilum subsp thermacidophilum DSM 15837: Histidine metabolism
Organism: Bifidobacterium thermacidophilum subsp thermacidophilum DSM 15837
13 reactions and 14 genes.

1. ATP phosphoribosyltransferase (ATPPRT), EC 2.4.2.17
   ATP + 5-Phospho-alpha-D-ribose 1-diphosphate => Diphosphate + 1-(5-Phosphoribosyl)-ATP  (cytosol)
   Genes: g.239981.CDS.1668

2. phosphoribosyl-ATP pyrophosphatase (PRATPP), EC 3.6.1.31
   Water + 1-(5-Phosphoribosyl)-ATP => proton + Diphosphate + 1-(5-Phosphoribosyl)-AMP  (cytosol)
   Genes: g.239981.CDS.1291 and g.239981.CDS.1492

3. phosphoribosyl-AMP cyclohydrolase (PRAMPC), EC 3.5.4.19
   Water + 1-(5-Phosphoribosyl)-AMP => 1-(5-Phosphoribosyl)-5-[(5-phosphoribosylamino)methylideneamino]imidazole-4-carboxamide  (cytosol)
   Genes: g.239981.CDS.1492 and g.239981.CDS.1291

4. 1-(5-phosphoribosyl)-5-[(5-phosphoribosylamino)methylideneamino)imidazole-4-carboxamide isomerase (PRMICI), EC 5.3.1.16
   1-(5-Phosphoribosyl)-5-[(5-phosphoribosylamino)methylideneamino]imidazole-4-carboxamide <=> 5-[(5-phospho-1-deoxyribulos-1-ylamino)methylideneamino]-1-(5-phosphoribosyl)imidazole-4-carboxamide  (cytosol)
   Genes: g.239981.CDS.352

5. Imidazole-glycerol-3-phosphate synthase (IG3PS), EC 2.4.2.-
   L-glutamine + 5-[(5-phospho-1-deoxyribulos-1-ylamino)methylideneamino]-1-(5-phosphoribosyl)imidazole-4-carboxamide => 5-Amino-1-(5-Phospho-D-ribosyl)imidazole-4-carboxamide + D-erythro-1-(Imidazol-4-yl)glycerol 3-phosphate + L-glutamate + proton  (cytosol)
   Genes: g.239981.CDS.1637 and g.239981.CDS.356

6. imidazoleglycerol-phosphate dehydratase (IGPDH), EC 4.2.1.19
   D-erythro-1-(Imidazol-4-yl)glycerol 3-phosphate => Water + 3-(Imidazol-4-yl)-2-oxopropyl phosphate  (cytosol)
   Genes: g.239981.CDS.326 or g.239981.CDS.485

7. Histidinol-phosphate aminotransferase (EC 2.6.1.9) (HSTPTr)
   2-Oxoglutarate + L-Histidinol phosphate <=> L-glutamate + 3-(Imidazol-4-yl)-2-oxopropyl phosphate  (cytosol)
   Genes: g.239981.CDS.142 and g.239981.CDS.312

8. formimidoylglutamase (FGLU), EC 3.5.3.8
   N-Formimidoyl-L-glutamate + Water + proton => Formamide + L-glutamate  (cytosol)
   Genes: g.239981.CDS.1419

9. histidinol dehydrogenase (HISTD), EC 1.1.1.23
   Water + L-Histidinol + 2 Nicotinamide adenine dinucleotide => 3 proton + L-histidine + 2 Nicotinamide adenine dinucleotide - reduced  (cytosol)
   Genes: g.239981.CDS.35

10. Histidine Decarboxylase (HISDC), EC 4.1.1.22, 4.1.1.28
   proton + L-histidine => Carbon dioxide + Histamine  (cytosol)
   Genes: g.239981.CDS.1791

11. L-histidinol:NAD+ oxidoreductase (HISTDOX)
   L-Histidinol + Nicotinamide adenine dinucleotide <=> proton + L-Histidinal + Nicotinamide adenine dinucleotide - reduced  (cytosol)
   Genes: g.239981.CDS.35 or g.239981.CDS.35

12. L-histidinal:NAD+ oxidoreductase (HISTLOX)
   Water + L-Histidinal + Nicotinamide adenine dinucleotide => 2 proton + L-histidine + Nicotinamide adenine dinucleotide - reduced  (cytosol)
   Genes: g.239981.CDS.35 or g.239981.CDS.35

13. Imidazole Acetaldeyde Dehydrogenase (IMACTD), EC 1.2.1.3
   Water + imidazole-4-acetaldehyde + Nicotinamide adenine dinucleotide => 2 proton + imidazol-4-ylacetate + Nicotinamide adenine dinucleotide - reduced  (cytosol)
   Genes: g.239981.CDS.279

Genes: g.239981.CDS.1668, g.239981.CDS.1419, g.239981.CDS.1791, g.239981.CDS.35, g.239981.CDS.142, g.239981.CDS.312, g.239981.CDS.1637, g.239981.CDS.356, g.239981.CDS.326, g.239981.CDS.485, g.239981.CDS.279, g.239981.CDS.1492, g.239981.CDS.1291, g.239981.CDS.352